Hexose metabolism in Virgisporangium ochraceum

Class: Carbohydrate metabolism. Proteins placed by automatic annotation (unreviewed entries).

Member: aldose 1-epimerase (EC 5.1.3.3). Genes: Voc01_073180 (A0A8J4EF54)
  alpha-D-glucose = beta-D-glucose [RHEA:10264]
